Chitin degradation in Scandinavium goeteborgense

Class: Glycan degradation. Proteins placed by automatic annotation (unreviewed entries).

Member: chitin disaccharide deacetylase (EC 3.5.1.105). Genes: chbG (EC847_101321, A0A4R6EX75)
  N,N'-diacetylchitobiose + H2O = N-acetyl-beta-D-glucosaminyl-(1->4)-D-glucosamine + acetate [RHEA:27469]
  diacetylchitobiose-6'-phosphate + H2O = N'-monoacetylchitobiose-6'-phosphate + acetate [RHEA:35083]
